A KEGG organism pathway
Organism: Culicoides brevitarsis (Eukaryotes > Animals > Insects > Diptera)
Projected from a reference pathway through KEGG orthologs, so not all of it need apply to this organism.

Interactions and regulation (reference wiring, genes placed by orthology):
* Key: -> activation, -| inhibition, => induced expression, =| repressed expression, --- binding, -+- dissociation, ..> indirect effect, -/- lost interaction, ... state change.
* 134830137 [TGFBR1] phosphorylates Smox
* the complex of EndoA/EndoB + Cbl --- Egfr
* the complex of lqf + Eps-15 --- Egfr
* Cbl group (Cbl, Nedd4, elgi, Smurf, Su(dx)) ubiquitinates Egfr
* Vps45 --- Rbsn-5
* Rbsn-5 --- Past1
* Past1 --- 134835526 [RAB11FIP1_2_5]
* 134835526 [RAB11FIP1_2_5] --- Rab11
* Vps60 --- Vps4
* Vps4 --- Vta1
* 134830247 [CHMP7] --- shrb
* shrb --- ALiX
* Chmp1 --- the complex of Vps4 + Vta1; Vps2
* Hrs --- Stam
* Mvb12 --- ALiX

Genes:
* Arf51F (134828351): ADP-ribosylation factor 6 [K07941]
* PIP5K59B (134829590): phosphatidylinositol 4-phosphate 5-kinase type-1 alpha isoform X1 [K00889; EC 2.7.1.68]
* PIP4K (134835942): phosphatidylinositol 5-phosphate 4-kinase type-2 alpha [K00889; EC 2.7.1.68]
* Pld (134827500): phospholipase D2 isoform X1 [K01115; EC 3.1.4.4]
* shi (134827664): dynamin isoform X1 [K01528; EC 3.6.5.5]
* Chc (134836729): clathrin heavy chain [K04646]
* AP-2alpha (134830438): AP-2 complex subunit alpha [K11824]
* AP-2mu (134829253): AP-2 complex subunit mu [K11826]
* 134830137: TGF-beta receptor type-1-like isoform X1 [K04674; EC 2.7.11.30]
* Sara (134834879): zinc finger FYVE domain-containing protein 9 [K04679]
* Smox (134829292): mothers against decapentaplegic homolog 3 isoform X1 [K23605]
* Egfr (134829973): epidermal growth factor receptor [K04361; EC 2.7.10.1]
* Cbl (134831168): E3 ubiquitin-protein ligase CBL [K04707; EC 2.3.2.27]
* EndoA (134827925): endophilin-A isoform X1 [K11247]
* EndoB (134833970): endophilin-B1 [K11248]
* Amph (134832882): myc box-dependent-interacting protein 1 isoform X1 [K12562]
* lqf (134831955): epsin-2 isoform X1 [K12471]
* Eps-15 (134830976): epidermal growth factor receptor substrate 15-like 1 isoform X1 [K12472]
* 134837143: protein spartin [K19366]
* Nedd4 (134832926): E3 ubiquitin-protein ligase Nedd-4 isoform X1 [K10591; EC 2.3.2.26]
* elgi (134832084): E3 ubiquitin-protein ligase NRDP1 [K11981; EC 2.3.2.27]
* Smurf (134837989): E3 ubiquitin-protein ligase SMURF2 isoform X1 [K04678; EC 2.3.2.26]
* Su(dx) (134830835): E3 ubiquitin-protein ligase Su(dx) [K05633; EC 2.3.2.26]
* 134830723: low density lipoprotein receptor adapter protein 1-like [K12474]
* Dab (134828625): protein disabled isoform X1 [K12475]
* Gprk1 (134827675): G protein-coupled receptor kinase 1 [K00910; EC 2.7.11.15]
* Gprk2 (134836125): G protein-coupled receptor kinase 2 [K08291; EC 2.7.11.16]
* krz (134831754): beta-arrestin-1 isoform X1 [K04439]
* WASp (134830687): actin nucleation-promoting factor WASL [K23612]
* 134833395: actin nucleation-promoting factor WASL-like [K23612]
* 134838209: actin nucleation-promoting factor WASL-like [K23612]
* Arp2 (134833742): actin-related protein 2 [K17260]
* Arp3 (134827964): actin-related protein 3 [K18584]
* Arpc1 (134832698): actin-related protein 2/3 complex subunit 1A [K05757]
* Arpc2 (134829674): probable actin-related protein 2/3 complex subunit 2 [K05758]
* 134832423: actin-related protein 2/3 complex subunit 3-like [K05756]
* Arpc4 (134837954): actin-related protein 2/3 complex subunit 4 [K05755]
* Arpc5 (134829736): actin-related protein 2/3 complex subunit 5-C [K05754]
* 134827820: heat shock 70 kDa protein 6-like [K03283]
* 134827821: heat shock 70 kDa protein II-like [K03283]
* 134830657: heat shock protein 70 B2 [K03283]
* 134830700: heat shock protein 70 B2-like [K03283]
* 134831942: heat shock 70 kDa protein cognate 4-like [K03283]
* 134832337: uncharacterized protein LOC134832337 [K03283]
* 134832338: heat shock 70 kDa protein 1A-like [K03283]
* 134832818: heat shock protein 70 B2-like [K03283]
* 134833728: heat shock 70 kDa protein cognate 4-like isoform X1 [K03283]
* 134833907: heat shock 70 kDa protein cognate 2-like [K03283]
* 134834153: major heat shock 70 kDa protein Ab-like [K03283]
* 134837590: heat shock 70 kDa protein cognate 4 [K03283]
* 134838332: heat shock 70 kDa protein 1A-like [K03283]
* 134838333: heat shock 70 kDa protein cognate 4-like [K03283]
* 134838334: heat shock 70 kDa protein II-like [K03283]
* 134838335: heat shock cognate 71 kDa protein-like [K03283]
* SWIP (134833805): WASH complex subunit 4 [K18465]
* Strump (134830239): WASH complex subunit 5 [K18464]
* wash (134828898): WASH complex subunit 1 [K18461]
* CCDC53 (134832539): WASH complex subunit 3 [K18463]
* cpa (134836525): F-actin-capping protein subunit alpha [K10364]
* 134829367: F-actin-capping protein subunit beta-like [K10365]
* 134830285: F-actin-capping protein subunit beta-like [K10365]
* 134833182: vacuolar protein sorting-associated protein 29 [K18467]
* 134833183: vacuolar protein sorting-associated protein 29 [K18467]
* Vps26 (134833682): vacuolar protein sorting-associated protein 26B-like [K18466]
* Vps35 (134835799): vacuolar protein sorting-associated protein 35 [K18468]
* Snx3 (134834381): sorting nexin-12 [K17918]
* 134827083: ubiquitin carboxyl-terminal hydrolase 8-like isoform X1 [K11839; EC 3.4.19.12]
* 134833752: STAM-binding protein isoform X1 [K11866; EC 3.4.19.12]
* Rab7 (134835699): ras-related protein Rab-7a [K07897; EC 3.6.5.2]
* 134837903: uncharacterized protein LOC134837903 [K07897; EC 3.6.5.2]
* Hrs (134827905): hepatocyte growth factor-regulated tyrosine kinase substrate [K12182]
* Stam (134832274): signal transducing adapter molecule 1 [K04705]
* TSG101 (134829339): tumor susceptibility gene 101 protein [K12183]
* Mvb12 (134837106): uncharacterized protein LOC134837106 [K12186]
* Vps28 (134831307): vacuolar protein sorting-associated protein 28 homolog [K12184]
* Vps37B (134828112): vacuolar protein sorting-associated protein 37B [K12185]
* lsn (134829421): vacuolar-sorting protein SNF8 [K12188]
* Vps36 (134836780): vacuolar protein-sorting-associated protein 36 [K12190]
* Vps25 (134838171): vacuolar protein-sorting-associated protein 25 [K12189]
* Vps20 (134830163): charged multivesicular body protein 6-A [K12195]
* shrb (134829126): charged multivesicular body protein 4b [K12194]
* 134834734: charged multivesicular body protein 3-like [K12193]
* Vps24 (134838023): charged multivesicular body protein 3 [K12193]
* Vps2 (134834056): charged multivesicular body protein 2a [K12191]
* 134830247: charged multivesicular body protein 7 [K15053]
* Vps4 (134836023): vacuolar protein sorting-associated protein 4 [K12196]
* Vta1 (134830420): vacuolar protein sorting-associated protein VTA1 homolog [K12199]
* Chmp1 (134832085): charged multivesicular body protein 1b [K12197]
* Vps60 (134831646): charged multivesicular body protein 5 [K12198]
* Ist1 (134830100): IST1 homolog isoform X1 [K19476]
* ALiX (134834243): programmed cell death 6-interacting protein [K12200]
* Lerp (134835867): cation-independent mannose-6-phosphate receptor [K06564]
* Snx1 (134829846): sorting nexin-2 [K17917]
* Snx6 (134830593): sorting nexin-6 isoform X1 [K17920]
* Src64B (134829903): tyrosine-protein kinase Src64B [K05704; EC 2.7.10.2]
* Rho1 (134832789): ras-like GTP-binding protein Rho1 [K04513]
* 134832289: ras-related protein Rab5-like [K07888]
* Rbpn-5 (134835901): rab GTPase-binding effector protein 2 isoform X1 [K12480]
* Rbsn-5 (134835859): rabenosyn-5 [K12481]
* 134835970: protein RUFY3-like isoform X1 [K12482]
* Past1 (134836136): EH domain-containing protein 3 [K12483]
* Vps45 (134838062): vacuolar protein sorting-associated protein 45 [K12479]
* Rab10 (134833873): ras-related protein Rab-10 [K07903]
* Rab8 (134827859): ras-related protein Rab-8A [K07901]
* 134827667: ras-related protein Rab-35-like [K07876]
* 134832188: ras-related protein Rab-35-like [K07876]
* Rab11 (134833335): ras-related protein Rab-11A [K07904]
* 134835526: protein SPT2 homolog [K12484]
* Khc (134827274): kinesin heavy chain isoform X1 [K10396; EC 5.6.1.3]
* 134834610: kinesin heavy chain-like [K10396; EC 5.6.1.3]
* nuf (134834570): rab11 family-interacting protein 4B isoform X1 [K12485]
* baz (134834390): partitioning defective 3 homolog isoform X1 [K04237]
* par-6 (134832278): partitioning defective 6 homolog beta [K06093]
* aPKC (134827857): atypical protein kinase [K06069; EC 2.7.11.13]

The pathway described above: Endocytosis - Culicoides brevitarsis
KEGG pathway cbri04144
Class: Cellular Processes > Transport and catabolism

Endocytosis is a mechanism for cells to remove ligands, nutrients, and plasma membrane (PM) proteins, and lipids from the cell surface, bringing them into the cell interior. Transmembrane proteins entering through clathrin-dependent endocytosis (CDE) have sequences in their cytoplasmic domains that bind to the APs (adaptor-related protein complexes) and enable their rapid removal from the PM. In addition to APs and clathrin, there are numerous accessory proteins including dynamin. Depending on the various proteins that enter the endosome membrane, these cargoes are sorted to distinct destinations. Some cargoes, such as nutrient receptors, are recycled back to the PM. Ubiquitylated membrane proteins, such as activated growth-factor receptors, are sorted into intraluminal vesicles and eventually end up in the lysosome lumen via multivesicular endosomes (MVEs). There are distinct mechanisms of clathrin-independent endocytosis (CIE) depending upon the cargo and the cell type.
